Organism: Microdochium bolleyi. Proteins placed by automatic annotation (unreviewed entries).

Sub-pathway: glycerone phosphate from glycerol (oxidative route)
Step 2 of 2: glycerone kinase (EC 2.7.1.29); triokinase (EC 2.7.1.28). Genes: Micbo1qcDRAFT_54099 (A0A136J7R9), Micbo1qcDRAFT_130526 (A0A136JCV3)
  dihydroxyacetone + ATP = dihydroxyacetone phosphate + ADP + H(+) [RHEA:15773]
  D-glyceraldehyde + ATP = D-glyceraldehyde 3-phosphate + ADP + H(+) [RHEA:13941]

Pathway: glycerol fermentation (polyol metabolism) in Microdochium bolleyi.
